# Coenzyme metabolism > tetrahydrofolate metabolism > gamma-glutamyl hydrolase (GGH)

Organism: Brachypodium distachyon
Source: MapMan bin assignment (PLAZA 5.0)

Genes assigned to this bin (1):
- Bradi2g19700

Identifier: 7.5.8
Parent bin: Coenzyme metabolism > tetrahydrofolate metabolism
